Phosphotransferase system (PTS) - Nosocomiicoccus ampullae
KEGG pathway namp02060
Organism: Nosocomiicoccus ampullae (Prokaryotes > Bacteria > Bacilli > Nosocomiicoccus)
Projected from a reference pathway through KEGG orthologs, so not all of it need apply to this organism.
Class: Environmental Information Processing > Membrane transport

Interactions and regulation (reference wiring, genes placed by orthology)
- ptsP activates KPF49_02215 [ptsH] by phosphorylation.

Genes
- ptsP (KPF49_02220): phosphoenolpyruvate--protein phosphotransferase [K08483; EC 2.7.3.9]
- KPF49_02215: phosphocarrier protein HPr [K02784]
